External stimuli response > light > red/far red light > PHY-A translocation regulator (FHY1/FHL)
Anthoceros agrestis, MapMan bin assignment (PLAZA 5.0)

Identifier: 26.1.1.2
Parent bin: External stimuli response > light > red/far red light

Genes assigned to this bin (1):
- AagrBONN_evm.TU.Sc2ySwM_369.129
